Arginine biosynthesis - Candidatus Koribacter versatilis
KEGG pathway aba00220
Organism: Candidatus Koribacter versatilis (Prokaryotes > Bacteria > Acidobacteriota > Korobacter)
Projected from a reference pathway through KEGG orthologs, so not all of it need apply to this organism.
Class: Metabolism > Amino acid metabolism

[Ornithine biosynthesis, glutamate => ornithine (module M00028, complete in this genome)]
1. L-Glutamate => N-Acetyl-L-glutamate. Acetyl-CoA + L-Glutamate <=> CoA + N-Acetyl-L-glutamate (R00259, EC 2.3.1.1). Catalysed by amino-acid N-acetyltransferase: Acid345_4156.
2. N-Acetyl-L-glutamate => N-Acetyl-L-glutamate 5-phosphate. ATP + N-Acetyl-L-glutamate <=> ADP + N-Acetyl-L-glutamate 5-phosphate (R02649, EC 2.7.2.8). Catalysed by acetylglutamate kinase: Acid345_4160.
3. N-Acetyl-L-glutamate 5-phosphate => N-Acetyl-L-glutamate 5-semialdehyde. N-Acetyl-L-glutamate 5-semialdehyde + Orthophosphate + NADP+ <=> N-Acetyl-L-glutamate 5-phosphate + NADPH + H+ (R03443, EC 1.2.1.38). Catalysed by N-acetyl-gamma-glutamyl-phosphate reductase: Acid345_4161.
4. N-Acetyl-L-glutamate 5-semialdehyde => N-Acetylornithine. N-Acetylornithine + 2-Oxoglutarate <=> N-Acetyl-L-glutamate 5-semialdehyde + L-Glutamate (R02283, EC 2.6.1.11). Catalysed by acetylornithine/N-succinyldiaminopimelate aminotransferase: Acid345_0626.
5. N-Acetylornithine => L-Ornithine. N-Acetylornithine + H2O <=> Acetate + L-Ornithine (R00669, EC 3.5.1.16). Catalysed by acetylornithine deacetylase: Acid345_1040.

[Arginine biosynthesis, ornithine => arginine (module M00844, complete in this genome)]
1. Carbamoyl phosphate + L-Ornithine => L-Citrulline. Carbamoyl phosphate + L-Ornithine <=> Orthophosphate + L-Citrulline (R01398, EC 2.1.3.3). Catalysed by ornithine carbamoyltransferase: Acid345_4159, Acid345_1819.
2. L-Citrulline + L-Aspartate => N-(L-Arginino)succinate. ATP + L-Citrulline + L-Aspartate <=> AMP + Diphosphate + N-(L-Arginino)succinate (R01954, EC 6.3.4.5). Catalysed by argininosuccinate synthase: Acid345_4158.
3. N-(L-Arginino)succinate => L-Arginine + Fumarate. N-(L-Arginino)succinate <=> Fumarate + L-Arginine (R01086, EC 4.3.2.1). Catalysed by argininosuccinate lyase: Acid345_4157.

[Ornithine-ammonia cycle (module M00978, partly present)]
1. Ammonia => L-Glutamine. ATP + L-Glutamate + Ammonia <=> ADP + Orthophosphate + L-Glutamine (R00253, EC 6.3.1.2). Catalysed by glutamine synthetase: Acid345_3142, Acid345_0166.
2. L-Glutamine => Carbamoyl phosphate. 2 ATP + L-Glutamine + HCO3- + H2O <=> 2 ADP + Orthophosphate + L-Glutamate + Carbamoyl phosphate (R00575, EC 6.3.5.5). Catalysed by carbamoyl-phosphate synthase large subunit: Acid345_2197, Acid345_3820; carbamoyl-phosphate synthase small subunit: Acid345_2194.
3. Carbamoyl phosphate => L-Citrulline. Reaction R01398 (Acid345_4159, Acid345_1819), as in step 1 of module M00844.
4. L-Citrulline => N-(L-Arginino)succinate. Reaction R01954 (Acid345_4158), as in step 2 of module M00844.
5. N-(L-Arginino)succinate => L-Arginine. Reaction R01086 (Acid345_4157), as in step 3 of module M00844.
6. L-Arginine => CO2 + Ammonia. Reaction R13308. No gene is listed for this step.

[Further reactions]
  N-Acetyl-L-citrulline => L-Citrulline. N-Acetyl-L-citrulline + H2O <=> Acetate + L-Citrulline (R09107, EC 3.5.1.16). Catalysed by acetylornithine deacetylase: Acid345_1040.
  L-Arginine => L-Ornithine + Urea. L-Arginine + H2O <=> L-Ornithine + Urea (R00551, EC 3.5.3.1). Catalysed by arginase: Acid345_4596, Acid345_2118.
  L-Glutamate <=> Ammonia. L-Glutamate + NAD+ + H2O <=> 2-Oxoglutarate + Ammonia + NADH + H+ (R00243, EC 1.4.1.3). Catalysed by glutamate dehydrogenase (NAD(P)+): Acid345_4115.
  Ammonia <=> Carbamoyl phosphate. ATP + Ammonia + HCO3- <=> ADP + Carbamoyl phosphate + H2O (R00150, EC 2.7.2.2). Catalysed by carbamate kinase: Acid345_1820.
  L-Glutamate <=> Ammonia. L-Glutamate + NADP+ + H2O <=> 2-Oxoglutarate + Ammonia + NADPH + H+ (R00248, EC 1.4.1.3, 1.4.1.4). Catalysed by glutamate dehydrogenase (NAD(P)+): Acid345_4115; glutamate dehydrogenase (NADP+): Acid345_0942.
  L-Glutamine => Ammonia. L-Glutamine + H2O <=> L-Glutamate + Ammonia (R00256, EC 3.5.1.2, 6.3.5.5). Catalysed by carbamoyl-phosphate synthase large subunit: Acid345_2197, Acid345_3820; carbamoyl-phosphate synthase small subunit: Acid345_2194; phosphoribosylformylglycinamidine synthase subunit PurQ / glutaminase: Acid345_2235.
  2-Oxoglutarate => L-Glutamate. L-Alanine + 2-Oxoglutarate <=> Pyruvate + L-Glutamate (R00258, EC 2.6.1.2). Catalysed by alanine-synthesizing transaminase: Acid345_1458, Acid345_2288.
  2-Oxoglutarate => L-Glutamate. L-Aspartate + 2-Oxoglutarate <=> Oxaloacetate + L-Glutamate (R00355, EC 2.6.1.1). Catalysed by aspartate aminotransferase: Acid345_0568.

[Compounds on the reference map, across all species]
CO2; Ammonia; L-Glutamate; 2-Oxoglutarate; L-Aspartate; L-Arginine; L-Glutamine; L-Ornithine; Urea; Fumarate; Carbamoyl phosphate; L-Citrulline; N-Acetylornithine; N-Acetyl-L-glutamate; Urea-1-carboxylate; N-Acetyl-L-glutamate 5-semialdehyde; N-(L-Arginino)succinate; N-Acetyl-L-glutamate 5-phosphate; N-Acetyl-L-citrulline; LysW-L-glutamate; LysW-L-glutamyl 5-phosphate; LysW-L-glutamate 5-semialdehyde; LysW-L-ornithine

[Modules complete in this genome]
  Ornithine biosynthesis, glutamate => ornithine (M00028)
  Arginine biosynthesis, ornithine => arginine (M00844)

[Related pathways]
  Citrate cycle (TCA cycle); Pyrimidine metabolism; Alanine, aspartate and glutamate metabolism; Arginine and proline metabolism; D-Amino acid metabolism; Nitrogen metabolism
